Chromatin organisation > DNA methylation > ROS1-mediated DNA demethylation
Panicum hallii, MapMan bin assignment (PLAZA 5.0)

Identifier: 12.5.3
Parent bin: Chromatin organisation > DNA methylation
Child terms with annotated genes: Chromatin organisation > DNA methylation > ROS1-mediated DNA demethylation > methylcytosine-specific DNA glycosylase (ROS1) (4); Chromatin organisation > DNA methylation > ROS1-mediated DNA demethylation > ROS1-recruitment complex (4); Chromatin organisation > DNA methylation > ROS1-mediated DNA demethylation > regulatory factor (MEM1) (1)

Chromatin organisation > DNA methylation > ROS1-mediated DNA demethylation > methylcytosine-specific DNA glycosylase (ROS1) (4):
Pahal.1G236100, Pahal.3G258700, Pahal.4G142700, Pahal.9G182600

Chromatin organisation > DNA methylation > ROS1-mediated DNA demethylation > ROS1-recruitment complex (4):
Pahal.7G349900, Pahal.1G054200, Pahal.7G152800, Pahal.7G298200

Chromatin organisation > DNA methylation > ROS1-mediated DNA demethylation > regulatory factor (MEM1) (1):
- Pahal.5G252100
